Organism: Algicella marina 9Alg 56, genome GCF_009931615.1 (Alphaproteobacteria); 8 of 18 orthologous groups of one pathway present.

- VirB2, Type IV secretion/DNA transfer system pilin VirB2/TrbC (COG3838): GO499_RS04105 (WP_161860993.1, 108 aa)
- VirB4, Type IV secretion system ATPase VirB4 (COG3451): GO499_RS04095 (WP_161860991.1, 826 aa)
- VirB9, Type IV secretion/DNA transfer system protein VirB9/TraO/TrbG/CagX (COG3504): GO499_RS04075 (WP_161860989.1, 326 aa)
- VirB10, Type IV secretion/DNA transfer system protein VirB10/TraF (COG2948): GO499_RS04070 (WP_284154887.1, 399 aa)
- VirD4, Type IV secretion/DNA transfer system ATPase VirD4/TraG/TraD (COG3505): GO499_RS04140 (WP_161861000.1, 664 aa), GO499_RS08385 (WP_161861781.1, 534 aa)
- TraF, Type IV secretion/DNA transfer system protease TraF (COG4959): GO499_RS04155 (WP_161861001.1, 173 aa)
- TrbD, Type IV secretion/DNA transfer system protein TrbD, VirB3/TrbD family (COG5268): GO499_RS04100 (WP_161860992.1, 89 aa)
- TrbL, Type IV secretion/DNA transfer system protein TrbL, VirB6//TrbL family (COG3846): GO499_RS04085 (WP_284154888.1, 475 aa)
Not found in this genome: VirB1 (COG6031), VirB3 (COG3702), VirB5 (COG6032), VirB6 (COG3704), VirB7 (COG6033), VirB8 (COG3736), VirB11 (COG0630), VirD2 (COG3843), VirJ (COG3946), TrbF (COG3701)

Pathway or system: Type IV secretion system.
